1823756.4 (emmamglass/ProbioticsAndWomensHealth): Porphyrin and chlorophyll metabolism
Organism: Peptidiphaga gingivicola
14 reactions and 15 genes.
The model file names no subsystems; reactions are grouped by the subsystem or pathway that their identifiers have in BiGG, VMH, KEGG or MetaCyc, so a group may be only a fragment of its pathway.
Identifiers like cpc:Cpar_1021 are KEGG genes, often of other species, which seem to stand in for this genome's matching genes.

- NADPH + Divinylprotochlorophyllide + H+ ⇌ NADP + Protochlorophyllide in the cytosol. chlorophyllide-a:NADP+ oxidoreductase (EC 1.3.1.75), encoded by cpc:Cpar_1021.
- Chlorophyllide + NADP ⇌ Divinyl chlorophyllide a + NADPH + H+ in the cytosol. 4VCR (EC 1.3.1.75), encoded by cpc:Cpar_1021.
- 2 S-Adenosyl-L-methionine + UroporphyrinogenIII ⇌ 2 S-Adenosyl-homocysteine + H+ + Precorrin 2 in the cytosol. Uroporphyrinogen Methyltransferase (EC 2.1.1.107), encoded by lmoi:VV02_06095.
- Cobalt-precorrin 5B + S-Adenosyl-L-methionine ⇌ Cobalt-precorrin 6 + S-Adenosyl-homocysteine + H+ in the cytosol. S-Adenosyl-L-Methionine:Cobalt-Precorrin-5B (C1)-Methyltransferase (EC 2.1.1.195), encoded by fpra:CG447_11805 or pth:PTH_0951.
- Precorrin 2 + NAD ⇌ Sirohydrochlorin + NADH + 2 H+ in the cytosol. S-Adenosyl-L-methionine:uroporphyrin-III C-methyltransferase (EC 1.3.1.76), encoded by lmoi:VV02_06095.
- Fe2+ + Sirohydrochlorin ⇌ Siroheme + 2 H+ in the cytosol. Sirohydrochlorin Ferrochelatase (EC 4.99.1.4), encoded by lmoi:VV02_06095.
- Co2+ + Sirohydrochlorin ⇌ Cobalt-precorrin 2 + 2 H+ in the cytosol. Anaerobic Cobalt Chelatase (EC 4.99.1.3), encoded by kal:KALB_1452.
- Dimethylbenzimidazole + Nicotinate ribonucleotide ⇌ alpha-Ribazole 5'-phosphate + H+ + Niacin in the cytosol. CobT (EC 2.4.2.21), encoded by bpsa:BBU_1201.
- H2O + alpha-Ribazole 5'-phosphate → alpha-Ribazole + Phosphate in the cytosol. alpha-ribazole 5-phosphate phosphatase (EC 3.1.3.73), encoded by tpr:Tpau_2710.
- CoproporphyrinogenIII + 2 S-Adenosyl-L-methionine ⇌ 2 CO2 + 2 L-Methionine + ProtoporphyrinogenIX + 2 5'-Deoxyadenosine in the cytosol. Coproporphyrinogen-Iii:S-Adenosyl-L-Methionine Oxidoreductase(Decarboxylating) (EC 1.3.98.3, 1.3.99.22), encoded by psub:Pelsub_P1995.
- 2 ProtoporphyrinogenIX + 3 O2 ⇌ 2 Protoporphyrin + 6 H2O in the cytosol. Protoporphyrinogen Oxidase (Ppox) (EC 1.3.3.4), encoded by lxx:Lxx01060.
- Mg + H2O + ATP + Protoporphyrin ⇌ Mg-protoporphyrin IX + ADP + Phosphate + 3 H+ in the cytosol. Magnesium-protoporphyrin IX chelatase (EC 6.6.1.1), encoded by mka:MK0192 or hnv:DDQ68_09685.
- ProtoporphyrinogenIX + 3 mql7 ⇌ Protoporphyrin + 3 Menaquinol in the cytosol. protoporphyrinogen IX:menaquinone oxidoreductase (EC 1.3.5.3), encoded by pbd:PBOR_19385.
- Protoporphyrin + Fe2+ ⇌ Heme + 2 H+ in the cytosol. FCLT (EC 4.99.1.1), encoded by actt:DDD63_01305 or soo:FBF35_02515 or amy:ADJ76_01665.